Urea degradation in Anaerobacterium chartisolvens

Class: Nitrogen metabolism. Proteins placed by automatic annotation (unreviewed entries).

Sub-pathway: CO(2) and NH(3) from urea (urease route)
Step 1 of 1: urease (EC 3.5.1.5). Genes: ureA (DFR58_11769, A0A369AW44), ureB (DFR58_11768, A0A369AYW4), ureC (DFR58_11767, A0A369AZB3)
  urea + 2 H2O + H(+) = hydrogencarbonate + 2 NH4(+) [RHEA:20557]
